L-threonine biosynthesis in Aminomonas paucivorans DSM 12260

Class: Amino-acid biosynthesis. Proteins placed by automatic annotation (unreviewed entries).

Sub-pathway: L-threonine from L-aspartate
Step 1 of 5: aspartate kinase (EC 2.7.2.4). Genes: Apau_1717 (E3CV48)
  L-aspartate + ATP = 4-phospho-L-aspartate + ADP [RHEA:23776]
Step 2 of 5: aspartate-semialdehyde dehydrogenase (EC 1.2.1.11). Genes: asd (Apau_1716, E3CV47)
  L-aspartate 4-semialdehyde + phosphate + NADP(+) = 4-phospho-L-aspartate + NADPH + H(+) [RHEA:24284]
Step 3 of 5: homoserine dehydrogenase (EC 1.1.1.3). Genes: Apau_1868 (E3CW27), Apau_0449 (E3CZV1)
  L-homoserine + NADP(+) = L-aspartate 4-semialdehyde + NADPH + H(+) [RHEA:15761]
Step 4 of 5: homoserine kinase (EC 2.7.1.39). Genes: thrB (Apau_1718, E3CV49)
  L-homoserine + ATP = O-phospho-L-homoserine + ADP + H(+) [RHEA:13985]
Step 5 of 5: threonine synthase (EC 4.2.3.1). Genes: Apau_1719 (E3CV50)
  O-phospho-L-homoserine + H2O = L-threonine + phosphate [RHEA:10840]
